L-tryptophan biosynthesis in Streptomyces capillispiralis

Class: Amino-acid biosynthesis. Proteins placed by automatic annotation (unreviewed entries).

Sub-pathway: L-tryptophan from chorismate
Step 1 of 5: anthranilate synthase (EC 4.1.3.27). Genes: trpE (FHX78_115210, A0A561TM96)
  chorismate + L-glutamine = anthranilate + pyruvate + L-glutamate + H(+) [RHEA:21732]
Step 2 of 5: anthranilate phosphoribosyltransferase (EC 2.4.2.18). Genes: trpD (FHX78_115098, A0A561TLZ7)
  N-(5-phospho-beta-D-ribosyl)anthranilate + diphosphate = 5-phospho-alpha-D-ribose 1-diphosphate + anthranilate [RHEA:11768]
Step 3 of 5: phosphoribosylanthranilate isomerase (EC 5.3.1.24); 1-(5-phosphoribosyl)-5-[(5-phosphoribosylamino)methylideneamino]imidazole-4-carboxamide isomerase (EC 5.3.1.16). Genes: priA (FHX78_115204, A0A561TMB0)
  N-(5-phospho-beta-D-ribosyl)anthranilate = 1-(2-carboxyphenylamino)-1-deoxy-D-ribulose 5-phosphate [RHEA:21540]
  1-(5-phospho-beta-D-ribosyl)-5-[(5-phospho-beta-D-ribosylamino)methylideneamino]imidazole-4-carboxamide = 5-[(5-phospho-1-deoxy-D-ribulos-1-ylimino)methylamino]-1-(5-phospho-beta-D-ribosyl)imidazole-4-carboxamide [RHEA:15469]
Step 4 of 5: indole-3-glycerol-phosphate synthase (EC 4.1.1.48). Genes: trpC (FHX78_115214, A0A561TMB8)
  1-(2-carboxyphenylamino)-1-deoxy-D-ribulose 5-phosphate + H(+) = (1S,2R)-1-C-(indol-3-yl)glycerol 3-phosphate + CO2 + H2O [RHEA:23476]
Step 5 of 5: tryptophan synthase (EC 4.2.1.20). Genes: trpA (FHX78_115216, A0A561TM10), trpB (FHX78_115215, A0A561TM13)
  (1S,2R)-1-C-(indol-3-yl)glycerol 3-phosphate + L-serine = D-glyceraldehyde 3-phosphate + L-tryptophan + H2O [RHEA:10532]
